Organism: Actinomyces urogenitalis DSM 15434. Proteins placed by automatic annotation (unreviewed entries).

Sub-pathway: formate from pyruvate
Step 1 of 1: formate C-acetyltransferase (EC 2.3.1.54). Genes: pflB (HMPREF0058_0534, C0W3U0)
  formate + acetyl-CoA = pyruvate + CoA [RHEA:11844]

Pathway: pyruvate fermentation (fermentation) in Actinomyces urogenitalis DSM 15434.
